A KEGG organism pathway
Organism: Solanum pennellii (Eukaryotes > Plants > Eudicots > Nightshade family)
Projected from a reference pathway through KEGG orthologs, so not all of it need apply to this organism.

## Reactions
- L-Aspartate => 4-Phospho-L-aspartate. ATP + L-Aspartate <=> ADP + 4-Phospho-L-aspartate (R00480, EC 2.7.2.4). Catalysed by aspartate kinase: 107003598; bifunctional aspartokinase / homoserine dehydrogenase 1: 107004589, 107023089.
- Sulfate => Adenylyl sulfate. ATP + Sulfate <=> Diphosphate + Adenylyl sulfate (R00529, EC 2.7.7.4). Catalysed by 3'-phosphoadenosine 5'-phosphosulfate synthase: 107014437, 107014438, 107031359.
- Pyruvate + L-Aspartate 4-semialdehyde => (2S,4S)-4-Hydroxy-2,3,4,5-tetrahydrodipicolinate. L-Aspartate 4-semialdehyde + Pyruvate <=> (2S,4S)-4-Hydroxy-2,3,4,5-tetrahydrodipicolinate + H2O (R10147, EC 4.3.3.7). Catalysed by 4-hydroxy-tetrahydrodipicolinate synthase: 107015302, 107031921.
- (2S,4S)-4-Hydroxy-2,3,4,5-tetrahydrodipicolinate => 2,3,4,5-Tetrahydrodipicolinate. 2,3,4,5-Tetrahydrodipicolinate + NAD+ + H2O <=> (2S,4S)-4-Hydroxy-2,3,4,5-tetrahydrodipicolinate + NADH + H+ (R04198, EC 1.17.1.8). Catalysed by 4-hydroxy-tetrahydrodipicolinate reductase: 107008530.
- (2S,4S)-4-Hydroxy-2,3,4,5-tetrahydrodipicolinate => 2,3,4,5-Tetrahydrodipicolinate. 2,3,4,5-Tetrahydrodipicolinate + NADP+ + H2O <=> (2S,4S)-4-Hydroxy-2,3,4,5-tetrahydrodipicolinate + NADPH + H+ (R04199, EC 1.17.1.8). Catalysed by 4-hydroxy-tetrahydrodipicolinate reductase: 107008530.

## Other genes on the map
- 107003617: uncharacterized protein LOC107003617 [K00133; EC 1.2.1.11]

## Compounds on the reference map, across all species
S-Adenosyl-L-methionine; Pyruvate; L-Aspartate; Sulfate; L-Arginine; L-Serine; L-Tyrosine; L-Threonine; Adenylyl sulfate; L-Aspartate 4-semialdehyde; Isonocardicin A; 3-(4-Hydroxyphenyl)pyruvate; Nocardicin E; Nocardicin A; 4-Phospho-L-aspartate; (S)-4-Hydroxymandelate; 4-Hydroxyphenylglyoxylate; 2,3,4,5-Tetrahydrodipicolinate; N-Acetyl-L-2-amino-6-oxopimelate; L-4-Hydroxyphenylglycine; SQ 26180; Nocardicin C; Isonocardicin C; Nocardicin G; (2S,4S)-4-Hydroxy-2,3,4,5-tetrahydrodipicolinate; C20911; C20912; C20913; C20914; C20915; C20916; Tabtoxin; Tabtoxinine-beta-lactam; Isotabtoxin; Tabtoxinine-delta-lactam; N1-Acetyl-tabtoxinine-beta-lactam; Sulfazecin; MM 42842; 3alpha-Hydroxy-3-aminoacylmonobactamic acid

This pathway is Monobactam biosynthesis - Solanum pennellii.
KEGG pathway spen00261
Class: Metabolism > Biosynthesis of other secondary metabolites

Monobactams are beta-lactam antibiotics containing a monocyclic beta-lactam nucleus, which is structurally different from penicillin and cephalosporin core structures with another fused ring. This diagram shows biosynthesis of nocardicin A, a naturally occurring monobactam, via the pentapeptide formed by condensation of L-4-hydroxyphenylglycine (L-pHPG), L-arginine and L-serine. Other naturally occurring monobactams are also shown but the biosynthetic pathway is not yet fully characterized. Sulfazecin and other 3-aminomonobactamic acid derivatives are derived from serine or threonine, and tabtoxinine-beta-lactam is a phytotoxin. Aztreonam, a synthetic monobactam originally isolated as SQ 26,180 from Chromobacterium violaceum, is the first clinically used monobactam.

## Related pathways
- Alanine, aspartate and glutamate metabolism; Glycine, serine and threonine metabolism; Lysine biosynthesis; Phenylalanine, tyrosine and tryptophan biosynthesis
